Organism: Sapayoa aenigma. Proteins placed by automatic annotation (unreviewed entries).

Member: ribonucleoside-diphosphate reductase (EC 1.17.4.1). Genes: Rrm1_1 (SAPAEN_R04579, A0A7K7SZD8)
  a 2'-deoxyribonucleoside 5'-diphosphate + [thioredoxin]-disulfide + H2O = a ribonucleoside 5'-diphosphate + [thioredoxin]-dithiol [RHEA:23252]

Pathway: DNA replication (genetic information processing) in Sapayoa aenigma.
